RNA polymerase in Solidesulfovibrio magneticus RS-1

Genome GCF_000010665.1 (Thermodesulfobacteriota); 8 of 16 orthologous groups present.

- RpoA, DNA-directed RNA polymerase, alpha subunit/40 kD subunit (COG0202): DMR_RS05705 (WP_015859950.1, 347 aa)
- RpoB, DNA-directed RNA polymerase, beta subunit/140 kD subunit (COG0085): DMR_RS14880 (WP_015861765.1, 1369 aa)
- RpoC, DNA-directed RNA polymerase, beta' subunit/160 kD subunit (COG0086): DMR_RS14875 (WP_015861764.1, 1388 aa)
- RpoD, DNA-directed RNA polymerase, sigma subunit (sigma70/sigma32) (COG0568): DMR_RS09800 (WP_015860748.1, 588 aa), DMR_RS10015 (WP_015860789.1, 348 aa)
- RpoE, DNA-directed RNA polymerase specialized sigma subunit, sigma24 family (COG1595): DMR_RS04830 (WP_015859788.1, 218 aa), DMR_RS06910 (WP_015860192.1, 188 aa), DMR_RS13160 (WP_052278996.1, 203 aa), DMR_RS17450 (WP_015862365.1, 189 aa), DMR_RS19905 (WP_015862847.1, 196 aa)
- RpoN, DNA-directed RNA polymerase specialized sigma subunit, sigma54 homolog (COG1508): DMR_RS12370 (WP_015861255.1, 476 aa)
- RpoZ, DNA-directed RNA polymerase, subunit K/omega (COG1758): DMR_RS09420 (WP_015860678.1, 74 aa)
- FliA, DNA-directed RNA polymerase specialized sigma subunit (COG1191): DMR_RS11420 (WP_015861063.1, 264 aa)
Not found in this genome: RpoE (COG3343), RpoEps (COG5503), RpoF (COG1460), RPB5 (COG2012), RPB7 (COG1095), RPB9 (COG1594), RPB11 (COG1761), RPC10 (COG1996)
